Xylan Metabolism in Streptomyces sparsogenes ATCC 25498
Subsystem of EMBL GEMs Streptomyces sparsogenes ATCC 25498, a genome-scale metabolic model of Streptomyces sparsogenes ATCC 25498. It holds 6 reactions and 4 genes.
The model file names no subsystems; reactions are grouped by the subsystem or pathway that their identifiers have in BiGG, VMH, KEGG or MetaCyc, so a group may be only a fragment of its pathway.

1. Alpha-glucuronidase, de-branching xylan (GLCURS1)
   H2O + Xylan (4 backbone units, 1 glcur side chain) <=> D-Glucuronate + Xylotetraose  (cytosol)
   Genes: WP_065967299.1

2. Exo-xylosidase (XYLOS1)
   3 H2O + Xylotetraose <=> 4 D-Xylose  (cytosol)
   Genes: WP_065959039.1 or WP_079150799.1

3. Exo-xylosidase (XYLOS2)
   2 H2O + Xylotriose <=> 3 D-Xylose  (cytosol)
   Genes: WP_065959039.1 or WP_079150799.1

4. Exo-xylosidase (XYLOS3)
   H2O + Xylobiose <=> 2 D-Xylose  (cytosol)
   Genes: WP_065959039.1 or WP_079150799.1

5. Xylanase (endo-acting) (extracellular) (XYL2e)
   H2O + Xylan (12 backbone units, 3 glcur side chain) => Xylan (4 backbone units, 1 glcur side chain) + Xylan (8 backbone units, 2 glcur side chain)  (extracellular space)
   Genes: WP_065967163.1

6. Xylanase (endo-acting) (extracellular) (XYLe)
   H2O + Xylan (8 backbone units, 2 glcur side chain) => 2 Xylan (4 backbone units, 1 glcur side chain)  (extracellular space)
   Genes: WP_065967163.1